DUMP biosynthesis in Eubacterium uniforme

Class: Pyrimidine metabolism. Proteins placed by automatic annotation (unreviewed entries).

Sub-pathway: dUMP from dCTP (dUTP route)
Step 2 of 2: dUTP diphosphatase (EC 3.6.1.23). Genes: dut (SAMN02745111_01297, A0A1T4VN87)
  dUTP + H2O = dUMP + diphosphate + H(+) [RHEA:10248]
